Galactose metabolism in Ewingella americana BRK18a
Subsystem of AGORA2 Ewingella americana BRK18a, a genome-scale metabolic model of Ewingella americana BRK18a, version 2.01. It holds 10 reactions and 11 genes.

reaction | equation | compartment | EC | gene rule | PMID
galactonate dehydratase | D-Galactonate -> 2-Dehydro-3-deoxy-D-galactonate + Water | cytosol | 4.2.1.6 | A8A01_RS18815 or A8A01_RS16530 | -
2-dehydro-3-deoxygalactonokinase | 2-Dehydro-3-deoxy-D-galactonate + ATP -> 2-Dehydro-3-deoxy-D-galactonate 6-phosphate + ADP + proton | cytosol | 2.7.1.58 | A8A01_RS12665 or A8A01_RS18825 | -
2-dehydro-3-deoxy-6-phosphogalactonate aldolase | 2-Dehydro-3-deoxy-D-galactonate 6-phosphate <-> Glyceraldehyde 3-phosphate + Pyruvate | cytosol | 4.1.2.21 | A8A01_RS18820 | -
Tagatose-bisphosphate aldolase | D-Tagatose 1,6-biphosphate <-> Dihydroxyacetone phosphate + Glyceraldehyde 3-phosphate | cytosol | 4.1.2.40 | A8A01_RS14180 | -
b-galactosidase | Water + Lactose -> D-Galactose + D-glucose | cytosol | 3.2.1.23 | A8A01_RS21830 | -
Galactokinase | ATP + D-Galactose -> ADP + D-galactopyranose 1-phosphate + proton | cytosol | 2.7.1.6 | A8A01_RS28395 | -
Galactose-1-Phosphate Uridylyltransferase | D-galactopyranose 1-phosphate + proton + UTP <-> Diphosphate + UDP-D-galactose(2-) | cytosol | 2.7.7.10, 2.7.7.64 | A8A01_RS28390 | -
UDPglucose 4-Epimerase | UDPglucose <-> UDP-D-galactose(2-) | cytosol | 5.1.3.2 | A8A01_RS28385 | -
UDPglucose-Hexose-1-Phosphate Uridylyltransferase | D-galactopyranose 1-phosphate + UDPglucose <-> D-Glucose 1-phosphate + UDP-D-galactose(2-) | cytosol | 2.7.7.12 | - | -
UTP-Glucose-1-Phosphate Uridylyltransferase | D-Glucose 1-phosphate + proton + UTP <-> Diphosphate + UDPglucose | cytosol | 2.7.7.9 | A8A01_RS20950 | -